Biosynthesis of unsaturated fatty acids - Diabrotica virgifera virgifera (western corn rootworm)
KEGG pathway dvv01040
Organism: Diabrotica virgifera virgifera (western corn rootworm) (Eukaryotes > Animals > Insects > Coleoptera)
The steps and any description are KEGG's general ones. This genome's genes are matched to them by orthology.
Class: Metabolism > Lipid metabolism

## beta-Oxidation, peroxisome, VLCFA (module M00861, complete in this genome)
Step 1: (6Z,9Z,12Z,15Z,18Z,21Z)-Tetracosahexaenoyl-CoA => (2E,6Z,9Z,12Z,15Z,18Z,21Z)-Tetracosaheptaenoyl-CoA. (6Z,9Z,12Z,15Z,18Z,21Z)-Tetracosahexaenoyl-CoA + Oxygen <=> (2E,6Z,9Z,12Z,15Z,18Z,21Z)-Tetracosaheptaenoyl-CoA + Hydrogen peroxide (R07934, EC 1.3.3.6). Catalysed by acyl-CoA oxidase: 114326498, 114328776, 114328777, ACOX1 (114340749).
Step 2: (2E,6Z,9Z,12Z,15Z,18Z,21Z)-Tetracosaheptaenoyl-CoA => (3R,6Z,9Z,12Z,15Z,18Z,21Z)-3-Hydroxytetracosahexaenoyl-CoA. (3R,6Z,9Z,12Z,15Z,18Z,21Z)-3-Hydroxytetracosahexaenoyl-CoA <=> (2E,6Z,9Z,12Z,15Z,18Z,21Z)-Tetracosaheptaenoyl-CoA + H2O (R07935, EC 4.2.1.119). Catalysed by (3R)-3-hydroxyacyl-CoA dehydrogenase / 3a,7a,12a-trihydroxy-5b-cholest-24-enoyl-CoA hydratase / enoyl-CoA hydratase 2: 126889804.
Step 3: (3R,6Z,9Z,12Z,15Z,18Z,21Z)-3-Hydroxytetracosahexaenoyl-CoA => (6Z,9Z,12Z,15Z,18Z,21Z)-3-Oxotetracosahexaenoyl-CoA. (3R,6Z,9Z,12Z,15Z,18Z,21Z)-3-Hydroxytetracosahexaenoyl-CoA + NAD+ <=> (6Z,9Z,12Z,15Z,18Z,21Z)-3-Oxotetracosahexaenoyl-CoA + NADH + H+ (R07936, EC 1.1.1.-). Catalysed by (3R)-3-hydroxyacyl-CoA dehydrogenase / 3a,7a,12a-trihydroxy-5b-cholest-24-enoyl-CoA hydratase / enoyl-CoA hydratase 2: 126889804.
Step 4: (6Z,9Z,12Z,15Z,18Z,21Z)-3-Oxotetracosahexaenoyl-CoA => (4Z,7Z,10Z,13Z,16Z,19Z)-Docosahexaenoyl-CoA. (4Z,7Z,10Z,13Z,16Z,19Z)-Docosahexaenoyl-CoA + Acetyl-CoA <=> CoA + (6Z,9Z,12Z,15Z,18Z,21Z)-3-Oxotetracosahexaenoyl-CoA (R07937, EC 2.3.1.176). Catalysed by sterol carrier protein 2: ScpX (114344594).
Step 5: New starting compound: (6Z,9Z,12Z,15Z,18Z)-Tetracosapentaenoyl-CoA => (2E,6Z,9Z,12Z,15Z,18Z)-Tetracosahexaenoyl-CoA. (6Z,9Z,12Z,15Z,18Z)-Tetracosapentaenoyl-CoA + Oxygen <=> (2E,6Z,9Z,12Z,15Z,18Z)-Tetracosahexaenoyl-CoA + Hydrogen peroxide (R07950, EC 1.3.3.6). Catalysed by acyl-CoA oxidase: 114326498, 114328776, 114328777, ACOX1.
Step 6: (2E,6Z,9Z,12Z,15Z,18Z)-Tetracosahexaenoyl-CoA => (3R,6Z,9Z,12Z,15Z,18Z)-3-Hydroxytetracosapentaenoyl-CoA. (3R,6Z,9Z,12Z,15Z,18Z)-3-Hydroxytetracosapentaenoyl-CoA <=> (2E,6Z,9Z,12Z,15Z,18Z)-Tetracosahexaenoyl-CoA + H2O (R07951, EC 4.2.1.119). Catalysed by (3R)-3-hydroxyacyl-CoA dehydrogenase / 3a,7a,12a-trihydroxy-5b-cholest-24-enoyl-CoA hydratase / enoyl-CoA hydratase 2: 126889804.
Step 7: (3R,6Z,9Z,12Z,15Z,18Z)-3-Hydroxytetracosapentaenoyl-CoA => (6Z,9Z,12Z,15Z,18Z)-3-Oxotetracosapentaenoyl-CoA. (3R,6Z,9Z,12Z,15Z,18Z)-3-Hydroxytetracosapentaenoyl-CoA + NAD+ <=> (6Z,9Z,12Z,15Z,18Z)-3-Oxotetracosapentaenoyl-CoA + NADH + H+ (R07952, EC 1.1.1.-). Catalysed by (3R)-3-hydroxyacyl-CoA dehydrogenase / 3a,7a,12a-trihydroxy-5b-cholest-24-enoyl-CoA hydratase / enoyl-CoA hydratase 2: 126889804.
Step 8: (6Z,9Z,12Z,15Z,18Z)-3-Oxotetracosapentaenoyl-CoA => (4Z,7Z,10Z,13Z,16Z)-Docosapentaenoyl-CoA. (4Z,7Z,10Z,13Z,16Z)-Docosapentaenoyl-CoA + Acetyl-CoA <=> CoA + (6Z,9Z,12Z,15Z,18Z)-3-Oxotetracosapentaenoyl-CoA (R07953, EC 2.3.1.176). Catalysed by sterol carrier protein 2: ScpX.

## Further reactions
  Palmitoyl-CoA => 3-Oxostearoyl-CoA + CO2 + CoA. Malonyl-CoA + Palmitoyl-CoA <=> 3-Oxostearoyl-CoA + CoA + CO2 (R07758, EC 2.3.1.199). Catalysed by elongation of very long chain fatty acids protein 6: 114324249, 114324250.
  3-Oxostearoyl-CoA + NADPH + H+ => NADP+ + 3-Hydroxyoctadecanoyl-CoA. 3-Oxostearoyl-CoA + NADPH + H+ <=> 3-Hydroxyoctadecanoyl-CoA + NADP+ (R07759, EC 1.1.1.330). Catalysed by 17beta-estradiol 17-dehydrogenase / very-long-chain 3-oxoacyl-CoA reductase: spidey (126893396).
  3-Hydroxyoctadecanoyl-CoA => (2E)-Octadecenoyl-CoA. 3-Hydroxyoctadecanoyl-CoA <=> (2E)-Octadecenoyl-CoA + H2O (R07760, EC 4.2.1.134). Catalysed by very-long-chain (3R)-3-hydroxyacyl-CoA dehydratase: Hacd1 (114324941), Hacd2 (114325241).
  NADPH + H+ + (2E)-Octadecenoyl-CoA => Stearoyl-CoA. (2E)-Octadecenoyl-CoA + NADPH + H+ <=> Stearoyl-CoA + NADP+ (R07761, EC 1.3.1.93). Catalysed by very-long-chain enoyl-CoA reductase: Sc2 (126893350).
  Stearoyl-CoA => Oleoyl-CoA. Stearoyl-CoA + 2 Ferrocytochrome b5 + Oxygen + 2 H+ <=> Oleoyl-CoA + 2 Ferricytochrome b5 + 2 H2O (R02222, EC 1.14.19.1). Catalysed by stearoyl-CoA desaturase (Delta-9 desaturase): 114332687, 114332689, 114334056, 114336446, 126881966, 126884267, 126885976, 126885982, 126885993, 126886001, 126886036, 126889553, 126890776.
  Palmitoyl-CoA => Palmitoleoyl-CoA. Palmitoyl-CoA + 2 Ferrocytochrome b5 + Oxygen + 2 H+ <=> Palmitoleoyl-CoA + 2 Ferricytochrome b5 + 2 H2O (R12173, EC 1.14.19.1). Catalysed by stearoyl-CoA desaturase (Delta-9 desaturase): 114332687, 114332689, 114334056, 114336446, 126881966, 126884267, 126885976, 126885982, 126885993, 126886001, 126886036, 126889553, 126890776.

## Other genes on the map
  114325898: elongation of very long chain fatty acids protein 4-like [K10249; EC 2.3.1.199]
  114336231: elongation of very long chain fatty acids protein AAEL008004-like [K10249; EC 2.3.1.199]
  114324422: elongation of very long chain fatty acids protein-like [K10250; EC 2.3.1.199]
  114325801: elongation of very long chain fatty acids protein AAEL008004 isoform X3 [K10250; EC 2.3.1.199]
  114333230: elongation of very long chain fatty acids protein [K10250; EC 2.3.1.199]
  114333247: elongation of very long chain fatty acids protein-like [K10250; EC 2.3.1.199]
  sit (114340630): elongation of very long chain fatty acids protein 7 isoform X1 [K10250; EC 2.3.1.199]
  126879429: elongation of very long chain fatty acids protein AAEL008004-like isoform X1 [K10250; EC 2.3.1.199]
  126879431: elongation of very long chain fatty acids protein-like [K10250; EC 2.3.1.199]
  126879981: elongation of very long chain fatty acids protein-like [K10250; EC 2.3.1.199]
  126881679: elongation of very long chain fatty acids protein AAEL008004-like [K10250; EC 2.3.1.199]
  114348679: inactive hydroxysteroid dehydrogenase-like protein 1

## Modules complete in this genome
  Fatty acid elongation in endoplasmic reticulum (M00415)
  beta-Oxidation, peroxisome, VLCFA (M00861)
